L-serine biosynthesis in Glycocaulis alkaliphilus

Class: Amino-acid biosynthesis. Proteins placed by automatic annotation (unreviewed entries).

Sub-pathway: L-serine from 3-phospho-D-glycerate
Step 2 of 3: phosphoserine transaminase (EC 2.6.1.52). Genes: X907_2667 (A0A3T0ED01)
  O-phospho-L-serine + 2-oxoglutarate = 3-phosphooxypyruvate + L-glutamate [RHEA:14329]
